IMP biosynthesis via de novo pathway in Lodderomyces orthopsilosis Co 90-125

Class: Purine metabolism. Proteins placed by automatic annotation (unreviewed entries).

Sub-pathway: IMP from 5-formamido-1-(5-phospho-D-ribosyl)imidazole-4-carboxamide
Step 1 of 1: IMP cyclohydrolase (EC 3.5.4.10); phosphoribosylaminoimidazolecarboxamide formyltransferase (EC 2.1.2.3). Genes: CORT_0D02300 (H8X4Y5)
  IMP + H2O = 5-formamido-1-(5-phospho-D-ribosyl)imidazole-4-carboxamide [RHEA:18445]
  (6R)-10-formyltetrahydrofolate + 5-amino-1-(5-phospho-beta-D-ribosyl)imidazole-4-carboxamide = 5-formamido-1-(5-phospho-D-ribosyl)imidazole-4-carboxamide + (6S)-5,6,7,8-tetrahydrofolate [RHEA:22192]

Sub-pathway: N(1)-(5-phospho-D-ribosyl)glycinamide from 5-phospho-alpha-D-ribose 1-diphosphate
Step 1 of 2: amidophosphoribosyltransferase (EC 2.4.2.14). Genes: CORT_0A07550 (H8WX01)
  5-phospho-beta-D-ribosylamine + L-glutamate + diphosphate = 5-phospho-alpha-D-ribose 1-diphosphate + L-glutamine + H2O [RHEA:14905]

Sub-pathway: N(2)-formyl-N(1)-(5-phospho-D-ribosyl)glycinamide from N(1)-(5-phospho-D-ribosyl)glycinamide (10-formyl THF route)
Step 1 of 1: phosphoribosylglycinamide formyltransferase 1 (EC 2.1.2.2). Genes: CORT_0A10960 (H8WXH5)
  N(1)-(5-phospho-beta-D-ribosyl)glycinamide + (6R)-10-formyltetrahydrofolate = N(2)-formyl-N(1)-(5-phospho-beta-D-ribosyl)glycinamide + (6S)-5,6,7,8-tetrahydrofolate + H(+) [RHEA:15053]

Sub-pathway: 5-amino-1-(5-phospho-D-ribosyl)imidazole from N(2)-formyl-N(1)-(5-phospho-D-ribosyl)glycinamide
Step 1 of 2: phosphoribosylformylglycinamidine synthase (EC 6.3.5.3). Genes: CORT_0D04170 (H8X609)
  N(2)-formyl-N(1)-(5-phospho-beta-D-ribosyl)glycinamide + L-glutamine + ATP + H2O = 2-formamido-N(1)-(5-O-phospho-beta-D-ribosyl)acetamidine + L-glutamate + ADP + phosphate + H(+) [RHEA:17129]
Step 2 of 2: phosphoribosylformylglycinamidine cyclo-ligase (EC 6.3.3.1); phosphoribosylamine--glycine ligase (EC 6.3.4.13). Genes: CORT_0A07690 (H8WX15)
  2-formamido-N(1)-(5-O-phospho-beta-D-ribosyl)acetamidine + ATP = 5-amino-1-(5-phospho-beta-D-ribosyl)imidazole + ADP + phosphate + H(+) [RHEA:23032]
  5-phospho-beta-D-ribosylamine + glycine + ATP = N(1)-(5-phospho-beta-D-ribosyl)glycinamide + ADP + phosphate + H(+) [RHEA:17453]

Sub-pathway: 5-amino-1-(5-phospho-D-ribosyl)imidazole-4-carboxylate from 5-amino-1-(5-phospho-D-ribosyl)imidazole (carboxylase route)
Step 1 of 1: phosphoribosylaminoimidazole carboxylase (EC 4.1.1.21). Genes: CORT_0C03210 (H8X3Q8)
  5-amino-1-(5-phospho-D-ribosyl)imidazole-4-carboxylate + H(+) = 5-amino-1-(5-phospho-beta-D-ribosyl)imidazole + CO2 [RHEA:10792]

Sub-pathway: 5-amino-1-(5-phospho-D-ribosyl)imidazole-4-carboxamide from 5-amino-1-(5-phospho-D-ribosyl)imidazole-4-carboxylate
Step 1 of 2: phosphoribosylaminoimidazolesuccinocarboxamide synthase (EC 6.3.2.6). Genes: CORT_0B00290 (H8WZ84)
  5-amino-1-(5-phospho-D-ribosyl)imidazole-4-carboxylate + L-aspartate + ATP = (2S)-2-[5-amino-1-(5-phospho-beta-D-ribosyl)imidazole-4-carboxamido]succinate + ADP + phosphate + 2 H(+) [RHEA:22628]
Step 2 of 2: adenylosuccinate lyase (EC 4.3.2.2). Genes: CORT_0D05070 (H8X699)
  N(6)-(1,2-dicarboxyethyl)-AMP = fumarate + AMP [RHEA:16853]
  (2S)-2-[5-amino-1-(5-phospho-beta-D-ribosyl)imidazole-4-carboxamido]succinate = 5-amino-1-(5-phospho-beta-D-ribosyl)imidazole-4-carboxamide + fumarate [RHEA:23920]
